Cysteine biosynthesis in Dongshaea marina DM2

Genome GCF_003072645.1 (Gammaproteobacteria); 2 of 8 orthologous groups present.

- CysE, Serine acetyltransferase (COG1045; EC 2.3.1.30): DB847_RS12895 (WP_199911560.1, 271 aa)
  L-serine + acetyl-CoA = O-acetyl-L-serine + CoA
- CysK, Cysteine synthase (COG0031; EC 2.5.1.47): DB847_RS12900 (WP_108651073.1, 324 aa)
  O-acetyl-L-serine + hydrogen sulfide = L-cysteine + acetate
Not found in this genome: CysN (COG2895), MET3 (COG2046), CysC (COG0529), CysH (COG0175), CysJ (COG0369), CysI (COG0155)
